Tetrahydrofolate biosynthesis in Spiroplasma floricola 23-6

Class: Cofactor biosynthesis. Proteins placed by automatic annotation (unreviewed entries).

Sub-pathway: 5,6,7,8-tetrahydrofolate from 7,8-dihydrofolate
Step 1 of 1: dihydrofolate reductase (EC 1.5.1.3). Genes: dfrA (SFLOR_v1c08050, A0A2K8SEM6)
  (6S)-5,6,7,8-tetrahydrofolate + NADP(+) = 7,8-dihydrofolate + NADPH + H(+) [RHEA:15009]
